EMBL GEMs Hymenobacter aerophilus DSM 13606: Valine, leucine and isoleucine degradation
Organism: Hymenobacter aerophilus DSM 13606
4 reactions and 2 genes.
The model file names no subsystems; reactions are grouped by the subsystem or pathway that their identifiers have in BiGG, VMH, KEGG or MetaCyc, so a group may be only a fragment of its pathway.

1. 3-hydroxyacyl-CoA dehydratase (3-hydroxyisobutyryl-CoA) (mitochondria) (ECOAH12), EC 4.2.1.17
   H2O + 2-Methylprop-2-enoyl-CoA -> (S)-3-Hydroxyisobutyryl-CoA  (cytosol)

2. 2 Methylprop 2 enoyl CoA  2 Methylbut 2 enoyl CoA (ECOAH9ir), EC 4.2.1.17
   H2O + Trans-2-Methylbut-2-enoyl-CoA <-> (S)-3-Hydroxy-2-methylbutyryl-CoA  (cytosol)

3. 3 hydroxyacyl CoA dehydrogenase  2 Methylacetoacetyl CoA (HACD9), EC 1.1.1.35
   NAD+ + (S)-3-Hydroxy-2-methylbutyryl-CoA <-> H+ + NADH + 2-Methyl-3-acetoacetyl-CoA  (cytosol)
   Genes: WP_019948450.1

4. 2-Methylacetyl-CoA thiolase (MACCOAT), EC 2.3.1.9
   CoA + 2-Methyl-3-acetoacetyl-CoA -> Acetyl-CoA + Propanoyl-CoA  (cytosol)
   Genes: WP_019948448.1